A KEGG organism pathway
Organism: Raphanus sativus (radish) (Eukaryotes > Plants > Eudicots > Mustard family)
The steps and any description are KEGG's general ones. This genome's genes are matched to them by orthology.

[Genes]
  108805350: serine acetyltransferase 2 [K00640; EC 2.3.1.30]
  108805414: serine acetyltransferase 1, chloroplastic [K00640; EC 2.3.1.30]
  108812711: serine acetyltransferase 1, chloroplastic [K00640; EC 2.3.1.30]
  108822823: serine acetyltransferase 1, chloroplastic [K00640; EC 2.3.1.30]
  108828608: serine acetyltransferase 5 [K00640; EC 2.3.1.30]
  108843868: serine acetyltransferase 5 [K00640; EC 2.3.1.30]
  108861934: serine acetyltransferase 3, mitochondrial [K00640; EC 2.3.1.30]
  130503721: serine acetyltransferase 5 [K00640; EC 2.3.1.30]

The pathway described above: Exopolysaccharide biosynthesis - Raphanus sativus (radish)
KEGG pathway rsz00543
Class: Metabolism > Glycan biosynthesis and metabolism
